Pathway: Pyrimidine metabolism - Blastococcus brunescens
KEGG pathway bbrg00240
Organism: Blastococcus brunescens (Prokaryotes > Bacteria > Actinomycetota > Blastococcus)
Projected from a reference pathway through KEGG orthologs, so not all of it need apply to this organism.
Class: Metabolism > Nucleotide metabolism

Pyrimidine deoxyribonucleotide biosynthesis, UDP => dTTP (module M00938, complete in this genome)
1. UDP => dUDP. dUDP + Thioredoxin disulfide + H2O <=> Thioredoxin + UDP (R02018, EC 1.17.4.1). Catalysed by ribonucleoside-diphosphate reductase alpha chain: U6N30_20740; ribonucleoside-diphosphate reductase beta chain: U6N30_03840.
2. dUDP <=> dUTP. ATP + dUDP <=> ADP + dUTP (R02331, EC 2.7.4.6). Catalysed by nucleoside-diphosphate kinase: ndk (U6N30_07690).
3. dUTP => dUMP. dUTP + H2O <=> dUMP + Diphosphate (R02100, EC 3.6.1.23). Catalysed by dUTP diphosphatase: dut (U6N30_18210).
4. dUMP => dTMP. dUMP + 5,10-Methylenetetrahydrofolate <=> Dihydrofolate + dTMP (R02101, EC 2.1.1.45). Catalysed by thymidylate synthase: U6N30_21070.
5. dTMP => dTDP. ATP + dTMP <=> ADP + dTDP (R02094, EC 2.7.4.9). Catalysed by dTMP kinase: U6N30_00275.
6. dTDP <=> dTTP. ATP + dTDP <=> ADP + dTTP (R02093, EC 2.7.4.6). Catalysed by nucleoside-diphosphate kinase: ndk.

Deoxyribonucleotide biosynthesis, ADP/GDP/CDP/UDP => dATP/dGTP/dCTP/dUTP (module M00053, complete in this genome)
1. ADP => dADP. dADP + Thioredoxin disulfide + H2O <=> Thioredoxin + ADP (R02017, EC 1.17.4.1). Catalysed by ribonucleoside-diphosphate reductase alpha chain: U6N30_20740; ribonucleoside-diphosphate reductase beta chain: U6N30_03840.
2. dADP => dATP. ATP + dADP <=> ADP + dATP (R01137, EC 2.7.4.6). Catalysed by nucleoside-diphosphate kinase: ndk.
3. New starting compound: GDP => dGDP. dGDP + Thioredoxin disulfide + H2O <=> GDP + Thioredoxin (R02019, EC 1.17.4.1). Catalysed by ribonucleoside-diphosphate reductase alpha chain: U6N30_20740; ribonucleoside-diphosphate reductase beta chain: U6N30_03840.
4. dGDP => dGTP. ATP + dGDP <=> ADP + dGTP (R01857, EC 2.7.4.6). Catalysed by nucleoside-diphosphate kinase: ndk.
5. New starting compound: CDP => dCDP. dCDP + Thioredoxin disulfide + H2O <=> Thioredoxin + CDP (R02024, EC 1.17.4.1). Catalysed by ribonucleoside-diphosphate reductase alpha chain: U6N30_20740; ribonucleoside-diphosphate reductase beta chain: U6N30_03840.
6. dCDP <=> dCTP. ATP + dCDP <=> ADP + dCTP (R02326, EC 2.7.4.6). Catalysed by nucleoside-diphosphate kinase: ndk.
7. New starting compound: UDP => dUDP. Reaction R02018 (U6N30_20740, U6N30_03840), as in step 1 of module M00938.
8. dUDP <=> dUTP. Reaction R02331 (ndk), as in step 2 of module M00938.

De novo pyrimidine biosynthesis, glutamine (+ PRPP) => UMP (module M00051, partly present)
1. L-Glutamine => Carbamoyl phosphate. Reaction R00575. No gene is listed for this step.
2. Carbamoyl phosphate => N-Carbamoyl-L-aspartate. Carbamoyl phosphate + L-Aspartate <=> Orthophosphate + N-Carbamoyl-L-aspartate (R01397, EC 2.1.3.2). Catalysed by aspartate carbamoyltransferase catalytic subunit: U6N30_12475.
3. N-Carbamoyl-L-aspartate <=> (S)-Dihydroorotate. (S)-Dihydroorotate + H2O <=> N-Carbamoyl-L-aspartate (R01993, EC 3.5.2.3). Catalysed by dihydroorotase: U6N30_12480.
4. (S)-Dihydroorotate <=> Orotate. (S)-Dihydroorotate + Quinone <=> Orotate + Hydroquinone (R01868, EC 1.3.5.2). Catalysed by dihydroorotate dehydrogenase: U6N30_28365.
5. Orotate + 5-Phospho-alpha-D-ribose 1-diphosphate <=> Orotidine 5'-phosphate. Orotidine 5'-phosphate + Diphosphate <=> Orotate + 5-Phospho-alpha-D-ribose 1-diphosphate (R01870, EC 2.4.2.10). Catalysed by orotate phosphoribosyltransferase: pyrE (U6N30_26915).
6. Orotidine 5'-phosphate => UMP. Orotidine 5'-phosphate <=> UMP + CO2 (R00965, EC 4.1.1.23). Catalysed by orotidine-5'-phosphate decarboxylase: pyrF (U6N30_12530).

Pyrimidine ribonucleotide biosynthesis, UMP => UDP/UTP,CDP/CTP (module M00052, partly present)
1. UMP <=> UDP. Reaction R00158. No gene is listed for this step.
2. UDP <=> UTP. ATP + UDP <=> ADP + UTP (R00156, EC 2.7.4.6). Catalysed by nucleoside-diphosphate kinase: ndk.
3. UTP => CTP. ATP + UTP + Ammonia <=> ADP + Orthophosphate + CTP (R00571, EC 6.3.4.2). Catalysed by CTP synthase: U6N30_13360. Alternatively: ATP + UTP + L-Glutamine + H2O <=> ADP + Orthophosphate + CTP + L-Glutamate (R00573, EC 6.3.4.2). Catalysed by CTP synthase: U6N30_13360.
4. CTP <=> CDP. ATP + CDP <=> ADP + CTP (R00570, EC 2.7.4.6). Catalysed by nucleoside-diphosphate kinase: ndk.

Further reactions
- Uracil => UMP. UMP + Diphosphate <=> Uracil + 5-Phospho-alpha-D-ribose 1-diphosphate (R00966, EC 2.4.2.9). Catalysed by uracil phosphoribosyltransferase: upp (U6N30_24420).
- UMP => Uridine. UMP + H2O <=> Uridine + Orthophosphate (R00963, EC 3.1.3.5). Catalysed by 5'-nucleotidase: U6N30_22235; 5'-nucleotidase: U6N30_22945.
- Barbiturate <=> 3-Oxo-3-ureidopropanoate. Barbiturate + H2O <=> 3-Oxo-3-ureidopropanoate (R02139, EC 3.5.2.1). Catalysed by barbiturase: U6N30_31095.
- Uracil <=> Pseudouridine 5'-phosphate. Uracil + D-Ribose 5-phosphate <=> Pseudouridine 5'-phosphate + H2O (R01055, EC 4.2.1.70). Catalysed by pseudouridylate synthase: U6N30_18285.
- 5-Methylbarbiturate <=> 3-Oxo-3-ureidoisobutyrate. 5-Methylbarbiturate + H2O <=> 3-Oxo-3-ureidoisobutyrate (R10777, EC 3.5.2.1). Catalysed by barbiturase: U6N30_31095.
- dUMP => dUDP. ATP + dUMP <=> ADP + dUDP (R02098, EC 2.7.4.9). Catalysed by dTMP kinase: U6N30_00275.
- dUMP => Deoxyuridine. dUMP + H2O <=> Deoxyuridine + Orthophosphate (R02102, EC 3.1.3.5). Catalysed by 5'-nucleotidase: U6N30_22235; 5'-nucleotidase: U6N30_22945.
- Deoxyuridine => dUMP. ATP + Deoxyuridine <=> ADP + dUMP (R02099, EC 2.7.1.21). Catalysed by thymidine kinase: U6N30_13845.
- Deoxyuridine <=> Uracil. Deoxyuridine + Orthophosphate <=> Uracil + 2-Deoxy-D-ribose 1-phosphate (R02484, EC 2.4.2.4). Catalysed by thymidine phosphorylase: U6N30_24500.
- dTMP => Thymidine. dTMP + H2O <=> Thymidine + Orthophosphate (R01569, EC 3.1.3.5). Catalysed by 5'-nucleotidase: U6N30_22235; 5'-nucleotidase: U6N30_22945.
- Thymidine => dTMP. ATP + Thymidine <=> ADP + dTMP (R01567, EC 2.7.1.21). Catalysed by thymidine kinase: U6N30_13845.
- Thymidine <=> Thymine + 2-Deoxy-D-ribose 1-phosphate. Thymidine + Orthophosphate <=> Thymine + 2-Deoxy-D-ribose 1-phosphate (R01570, EC 2.4.2.4). Catalysed by thymidine phosphorylase: U6N30_24500.
- dTTP => dTMP. dTTP + H2O <=> dTMP + Diphosphate (R11323, EC 3.6.1.-). Catalysed by nucleoside triphosphate pyrophosphatase: U6N30_24155.
- UTP => UMP. UTP + H2O <=> UMP + Diphosphate (R00662, EC 3.6.1.-). Catalysed by nucleoside triphosphate pyrophosphatase: U6N30_24155.
- CTP => CMP. CTP + H2O <=> CMP + Diphosphate (R00515, EC 3.6.1.-). Catalysed by nucleoside triphosphate pyrophosphatase: U6N30_24155.
- Cytosine => Uracil. Cytosine + H2O <=> Uracil + Ammonia (R00974, EC 3.5.4.1). Catalysed by cytosine/creatinine deaminase: U6N30_04500.
- CMP => Cytidine. CMP + H2O <=> Cytidine + Orthophosphate (R00511, EC 3.1.3.5). Catalysed by 5'-nucleotidase: U6N30_22235; 5'-nucleotidase: U6N30_22945.
- dCMP => Deoxycytidine. dCMP + H2O <=> Deoxycytidine + Orthophosphate (R01664, EC 3.1.3.5). Catalysed by 5'-nucleotidase: U6N30_22235; 5'-nucleotidase: U6N30_22945.
- 2'-Deoxy-5-hydroxymethylcytidine-5'-diphosphate => 2'-Deoxy-5-hydroxymethylcytidine-5'-triphosphate. 2'-Deoxy-5-hydroxymethylcytidine-5'-diphosphate + ATP <=> 2'-Deoxy-5-hydroxymethylcytidine-5'-triphosphate + ADP (R00139, EC 2.7.4.6). Catalysed by nucleoside-diphosphate kinase: ndk.
- dCTP => dUTP. dCTP + H2O <=> dUTP + Ammonia (R02325, EC 3.5.4.13). Catalysed by dCTP deaminase: dcd (U6N30_27040).
- 5-Methylcytosine => Thymine. 5-Methylcytosine + H2O <=> Thymine + Ammonia (R01411, EC 3.5.4.1). Catalysed by cytosine/creatinine deaminase: U6N30_04500.

Modules complete in this genome
- Deoxyribonucleotide biosynthesis, ADP/GDP/CDP/UDP => dATP/dGTP/dCTP/dUTP (M00053)
- Pyrimidine deoxyribonucleotide biosynthesis, UDP => dTTP (M00938)
